Systemic lupus erythematosus - Myotis myotis (greater mouse-eared bat)
KEGG pathway mmyo05322
Organism: Myotis myotis (greater mouse-eared bat) (Eukaryotes > Animals > Mammals > Chiroptera)
Genes are placed on KEGG's reference pathway by orthology. The organism may not use every step.
Class: Human Diseases > Immune disease

Interactions and regulation (reference wiring, genes placed by orthology)
* The complex of C1S + C1QA/C1QB/C1QC + C1R activates the complex of C4A + C2.
* The complex of C4A + C2 activates C3.
* CD80/CD86 activates CD28.
* CD40LG activates CD40.

Genes
* 118663919: cathepsin G-like [K01319; EC 3.4.21.20]
* ELANE (118658984): neutrophil elastase [K01327; EC 3.4.21.37]
* C1R (118651308): complement C1r subcomponent [K01330; EC 3.4.21.41]
* C1S (118651039): complement C1s subcomponent [K01331; EC 3.4.21.42]
* C2 (118679566): complement C2 [K01332; EC 3.4.21.43]
* 118679652: tumor necrosis factor superfamily, member 2 [K03156]
* CD40 (118663560): tumor necrosis factor receptor superfamily member 5 [K03160]
* CD40LG (118654764): CD40 ligand [K03161]
* C1QA (118677144): complement C1q subcomponent subunit A [K03986]
* C1QB (118677075): complement C1q subcomponent subunit B [K03987]
* C1QC (118677118): complement C1q subcomponent subunit C isoform X1 [K03988]
* C4A (118679563): complement C4-A [K03989]
* C3 (118658864): LOW QUALITY PROTEIN: complement C3 [K03990]
* C5 (118667117): complement C5 isoform X1 [K03994]
* C6 (118656910): complement component C6 [K03995]
* C7 (118656613): complement component C7 [K03996]
* C8A (118677295): complement component C8 alpha chain [K03997]
* C8B (118677617): complement component C8 beta chain [K03998]
* C8G (118655265): complement component C8 gamma chain [K03999]
* C9 (118656826): complement component C9 [K04000]
* IFNG (118651276): interferon gamma [K04687]
* GRIN2A (118656558): glutamate receptor ionotropic, NMDA 2A [K05209]
* GRIN2B (118652139): glutamate receptor ionotropic, NMDA 2B [K05210]
* CD80 (118676556): T-lymphocyte activation antigen CD80 [K05412]
* CD86 (118676515): T-lymphocyte activation antigen CD86 isoform X1 [K05413]
* IL10 (118673654): interleukin-10 [K05443]
* ACTN1 (118657071): alpha-actinin-1 isoform X1 [K05699]
* ACTN4 (118674459): alpha-actinin-4 isoform X1 [K05699]
* 118673542: low affinity immunoglobulin gamma Fc region receptor III-B-like isoform X1 [K06463]
* CD28 (118662012): T-cell-specific surface glycoprotein CD28 [K06470]
* 118673376: low affinity immunoglobulin gamma Fc region receptor III-like isoform X1 [K06472]
* FCGR1A (118673015): high affinity immunoglobulin gamma Fc receptor I [K06498]
* 118660487: DLA class II histocompatibility antigen, DR-1 beta chain-like [K06752]
* 118679500: H-2 class II histocompatibility antigen, E-S beta chain-like [K06752]
* 118679523: RLA class II histocompatibility antigen, DP alpha-1 chain-like [K06752]
* 118679525: HLA class II histocompatibility antigen, DP beta 1 chain [K06752]
* 118679591: LOW QUALITY PROTEIN: DLA class II histocompatibility antigen, DR-1 beta chain-like [K06752]
* 118679613: HLA class II histocompatibility antigen, DQ beta 1 chain-like [K06752]
* 118679614: HLA class II histocompatibility antigen, DQ alpha 2 chain-like isoform X1 [K06752]
* 118679619: HLA class II histocompatibility antigen, DR alpha chain [K06752]
* 118679624: SLA class II histocompatibility antigen, DQ haplotype D alpha chain-like isoform X1 [K06752]
* 118679625: boLa class II histocompatibility antigen, DQB*0101 beta chain-like [K06752]
* 118679626: SLA class II histocompatibility antigen, DQ haplotype D alpha chain-like isoform X1 [K06752]
* 118679627: SLA class II histocompatibility antigen, DQ haplotype D alpha chain-like [K06752]
* 118679628: boLa class II histocompatibility antigen, DQB*0101 beta chain-like isoform X1 [K06752]
* 118679633: HLA class II histocompatibility antigen, DM beta chain [K06752]
* 118679640: HLA class II histocompatibility antigen, DM alpha chain [K06752]
* TRIM21 (118664728): E3 ubiquitin-protein ligase TRIM21 isoform X1 [K10651; EC 2.3.2.27]
* SNRPB (118663105): small nuclear ribonucleoprotein B and B' [K11086]
* SNRPD1 (118663290): small nuclear ribonucleoprotein D1 [K11087]
* SNRPD3 (118655522): small nuclear ribonucleoprotein D3 [K11088]
* RO60 (118678729): 60 kDa SS-A/Ro ribonucleoprotein [K11089]
* SSB (118661309): lupus La protein [K11090]
* 118649496: histone H2A.J [K11251]
* 118653903: histone H2A-Bbd type 2/3 [K11251]
* 118654339: histone H2A-Bbd type 2/3-like [K11251]
* 118654498: histone H2A-Bbd type 2/3-like [K11251]
* 118659019: histone H2A.Z-like [K11251]
* 118659140: core histone macro-H2A.1 isoform X1 [K11251]
* 118664201: histone H2AX [K11251]
* 118665874: histone H2A.V [K11251]
* 118670095: core histone macro-H2A.2 isoform X1 [K11251]
* 118671814: histone H2A.Z [K11251]
* 118673030: histone H2AX-like [K11251]
* 118673404: histone H2A type 2-A [K11251]
* 118673405: histone H2A type 2-A [K11251]
* 118673406: histone H2A type 2-B [K11251]
* 118673407: histone H2A type 2-C [K11251]
* 118673427: histone H2A.J-like [K11251]
* 118673698: histone H2A type 1 [K11251]
* 118673700: histone H2A type 1-D [K11251]
* 118673701: histone H2A type 1 [K11251]
* 118673702: histone H2A type 1 [K11251]
* 118673704: histone H2A type 1 [K11251]
* 118673723: histone H2A type 1 [K11251]
* 118673724: histone H2A type 1 [K11251]
* 118673725: histone H2A type 1 [K11251]
* 118673726: histone H2A type 1 [K11251]
* 118673727: histone H2A type 1-H [K11251]
* 118673729: histone H2A type 1-H-like [K11251]
* 118657046: histone H2B subacrosomal variant-like [K11252]
* 118673017: histone H2B type 2-F-like [K11252]
* 118673140: histone H2B type 1-A [K11252]
* 118673408: histone H2B type 2-E [K11252]
* 118673409: histone H2B type 2-E [K11252]
* 118673410: histone H2B type 2-E [K11252]
* 118673428: histone H2B type 1-A-like [K11252]
* 118673697: histone H2B type 1-C/E/F/G/I-like [K11252]
* 118673705: histone H2B type 1-C/E/F/G/I [K11252]
* 118673706: histone H2B type 1-C/E/F/G/I [K11252]
* 118673707: histone H2B type 1-C/E/F/G/I [K11252]
* 118673708: histone H2B type 1-B [K11252]
* 118673709: histone H2B type 1-C/E/F/G/I [K11252]
* 118673730: histone H2B type 1-C/E/F/G/I [K11252]
* 118673731: histone H2B type 1-C/E/F/G/I [K11252]
* 118673732: histone H2B type 1-C/E/F/G/I [K11252]
* 118673733: histone H2B type 1-C/E/F/G/I [K11252]
* 118673734: histone H2B type 1-C/E/F/G/I [K11252]
* 118673735: histone H2B type 1-C/E/F/G/I [K11252]
* 118653506: histone H3.3-like [K11253]
* 118654109: histone H3.1-like [K11253]
* 118658673: histone H3.3A-like [K11253]
* 118671147: histone H3.3A [K11253]
* 118673328: uncharacterized protein LOC118673328 [K11253]
* 118673331: uncharacterized protein LOC118673331 [K11253]
* 118673694: histone H3.1 [K11253]
* 118673695: histone H3.1 [K11253]
* 118673696: histone H3.1 [K11253]
* 118673713: uncharacterized protein LOC118673713 [K11253]
* 118673722: histone H3.1 [K11253]
* 118674435: histone H3.3A-like [K11253]
* 118678782: histone H3.3-like [K11253]
* 118678791: histone H3.3A [K11253]
* 118673016: histone H4 [K11254]
* 118673327: histone H4 [K11254]
* 118673411: histone H4 [K11254]
* 118673710: histone H4 [K11254]
* 118673712: histone H4 [K11254]
* 118673736: histone H4 [K11254]
* 118673737: histone H4 [K11254]
* 118673738: histone H4 [K11254]
